One subsystem of EMBL GEMs Rhodoferax ferrireducens T118 DSM 15236, a genome-scale metabolic model of Rhodoferax ferrireducens T118 DSM 15236: 4 reactions and 2 genes.
The model file names no subsystems; reactions are grouped by the subsystem or pathway that their identifiers have in BiGG, VMH, KEGG or MetaCyc, so a group may be only a fragment of its pathway.

1. Nicotinate-mononucleotide adenylyltransferase, EC 6.3.5.1
   ATP + Deamino-NAD+ + L-Glutamine + H2O => AMP + L-Glutamate + H+ + Nicotinamide adenine dinucleotide + Diphosphate  (cytosol)
   Genes: WP_011463997.1

2. Nicotinamide ribonucleotide phosphohydrolase, EC 3.1.3.5
   H2O + NMN => Phosphate + N Ribosylnicotinamide C11H15N2O5  (cytosol)
   Genes: WP_011463057.1

3. Nicotinate D-ribonucleotide synthase (ATP), EC 2.7.1.173
   ATP + Nicotinate D-ribonucleoside => ADP + H+ + Nicotinate D-ribonucleotide  (cytosol)
   Genes: WP_011463057.1

4. 5'-nucleotidase, EC 3.1.3.5
   H2O + Nicotinate D-ribonucleotide => Phosphate + Nicotinate D-ribonucleoside  (cytosol)

Subsystem: NAD Metabolism